MapMan bin: Multi-process regulation > circadian clock system > night-time repressor *(COR27/28)
Species: Solanum tuberosum
Database: MapMan bin assignment (Mercator4 v7, UniTato)
Identifier: 27.1.7
Parent bin: Multi-process regulation > circadian clock system

Genes assigned to this bin (5):
Soltu.DM.04G033650, LOC102598543, Soltu.DM.03G017160, Soltu.DM.01G047590, Soltu.DM.10G015020
